A KEGG organism pathway
Organism: Fusarium poae (Eukaryotes > Fungi > Ascomycetes > Sordariomycetes)
Genes are placed on KEGG's reference pathway by orthology. The organism may not use every step.

Reactions
- L-Glutamate => L-Glutamyl 5-phosphate. ATP + L-Glutamate <=> ADP + L-Glutamyl 5-phosphate (R00239, EC 2.7.2.11). Catalysed by glutamate 5-kinase: FPOAC1_010711.
- L-Glutamyl 5-phosphate => L-Glutamate 5-semialdehyde. L-Glutamate 5-semialdehyde + Orthophosphate + NADP+ <=> L-Glutamyl 5-phosphate + NADPH + H+ (R03313, EC 1.2.1.41). Catalysed by glutamate-5-semialdehyde dehydrogenase: FPOAC1_003206.

This pathway is Carbapenem biosynthesis - Fusarium poae.
KEGG pathway fpoa00332
Class: Metabolism > Biosynthesis of other secondary metabolites
